DNA damage response > homologous recombination repair (HR) > Smc5-Smc6 complex > NSE1-NSE3-NSE4 subcomplex > component NSE3
Brachypodium distachyon, MapMan bin assignment (PLAZA 5.0)

Identifier: 14.3.6.2.3
Parent bin: DNA damage response > homologous recombination repair (HR) > Smc5-Smc6 complex > NSE1-NSE3-NSE4 subcomplex

Genes assigned to this bin (1):
- LOC100834349 (melanoma-associated antigen 1)
